Pathway: Pentose phosphate pathway - Blastococcus saxobsidens
KEGG pathway bsd00030
Organism: Blastococcus saxobsidens (Prokaryotes > Bacteria > Actinomycetota > Blastococcus)
Genes are placed on KEGG's reference pathway by orthology. The organism may not use every step.
Class: Metabolism > Carbohydrate metabolism

The pentose phosphate pathway is a process of glucose turnover that produces NADPH as reducing equivalents and pentoses as essential parts of nucleotides. There are two different phases in the pathway. One is irreversible oxidative phase in which glucose-6P is converted to ribulose-5P by oxidative decarboxylation, and NADPH is generated. The other is reversible non-oxidative phase in which phosphorylated sugars are interconverted to generate xylulose-5P, ribulose-5P, and ribose-5P. Phosphoribosyl pyrophosphate (PRPP) formed from ribose-5P is an activated compound used in the biosynthesis of histidine and purine/pyrimidine nucleotides. This pathway map also shows the Entner-Doudoroff pathway where 6-P-gluconate is dehydrated and then cleaved into pyruvate and glyceraldehyde-3P.

Pentose phosphate pathway (Pentose phosphate cycle) (module M00004, complete in this genome):
1) beta-D-Glucose 6-phosphate => D-Glucono-1,5-lactone 6-phosphate. beta-D-Glucose 6-phosphate + NADP+ <=> D-Glucono-1,5-lactone 6-phosphate + NADPH + H+ (R02736, EC 1.1.1.363, 1.1.1.49). Catalysed by glucose-6-phosphate 1-dehydrogenase: zwf (BLASA_3230), BLASA_4951. Alternatively: beta-D-Glucose 6-phosphate + NAD+ <=> D-Glucono-1,5-lactone 6-phosphate + NADH + H+ (R10907, EC 1.1.1.363). Catalysed by glucose-6-phosphate 1-dehydrogenase: zwf, BLASA_4951.
2) D-Glucono-1,5-lactone 6-phosphate => 6-Phospho-D-gluconate. D-Glucono-1,5-lactone 6-phosphate + H2O <=> 6-Phospho-D-gluconate (R02035, EC 3.1.1.31). Catalysed by 6-phosphogluconolactonase: pgl (BLASA_3232).
3) 6-Phospho-D-gluconate => D-Ribulose 5-phosphate. 6-Phospho-D-gluconate + NADP+ <=> D-Ribulose 5-phosphate + CO2 + NADPH + H+ (R01528, EC 1.1.1.44). Catalysed by 6-phosphogluconate dehydrogenase: gndA (BLASA_0004). Alternatively: 6-Phospho-D-gluconate + NAD+ <=> D-Ribulose 5-phosphate + CO2 + NADH + H+ (R10221, EC 1.1.1.343). Catalysed by 6-phosphogluconate dehydrogenase: gndA.
4) D-Ribulose 5-phosphate <=> D-Xylulose 5-phosphate (R01529, EC 5.1.3.1). Catalysed by ribulose-phosphate 3-epimerase: rpe (BLASA_2377).
5) From the product of step 3: D-Ribulose 5-phosphate <=> D-Ribose 5-phosphate. D-Ribose 5-phosphate <=> D-Ribulose 5-phosphate (R01056, EC 5.3.1.6). Catalysed by ribose 5-phosphate isomerase B: rpiB (BLASA_1340).
6) D-Ribose 5-phosphate + D-Xylulose 5-phosphate <=> Sedoheptulose 7-phosphate + D-Glyceraldehyde 3-phosphate. Sedoheptulose 7-phosphate + D-Glyceraldehyde 3-phosphate <=> D-Ribose 5-phosphate + D-Xylulose 5-phosphate (R01641, EC 2.2.1.1). Catalysed by transketolase: tkt (BLASA_3227).
7) Sedoheptulose 7-phosphate + D-Glyceraldehyde 3-phosphate <=> D-Erythrose 4-phosphate + D-Fructose 6-phosphate (R08575, EC 2.2.1.2). Catalysed by transaldolase: tal (BLASA_3228).
8) D-Erythrose 4-phosphate + D-Xylulose 5-phosphate <=> D-Fructose 6-phosphate + D-Glyceraldehyde 3-phosphate. D-Fructose 6-phosphate + D-Glyceraldehyde 3-phosphate <=> D-Erythrose 4-phosphate + D-Xylulose 5-phosphate (R01067, EC 2.2.1.1). Catalysed by transketolase: tkt.
9) D-Fructose 6-phosphate <=> alpha-D-Glucose 6-phosphate. alpha-D-Glucose 6-phosphate <=> D-Fructose 6-phosphate (R13199, EC 5.3.1.9). Catalysed by glucose-6-phosphate isomerase: pgi (BLASA_1111).
10) alpha-D-Glucose 6-phosphate <=> beta-D-Glucose 6-phosphate (R02739, EC 5.3.1.9). Catalysed by glucose-6-phosphate isomerase: pgi.

Formaldehyde assimilation, ribulose monophosphate pathway (module M00345, partly present):
1) D-Ribulose 5-phosphate + Formaldehyde <=> D-arabino-Hex-3-ulose 6-phosphate. Reaction R05338. No gene is listed for this step.
2) D-arabino-Hex-3-ulose 6-phosphate <=> D-Fructose 6-phosphate. Reaction R05339. No gene is listed for this step.
3) D-Fructose 6-phosphate => D-Fructose 1,6-bisphosphate. ATP + D-Fructose 6-phosphate <=> ADP + D-Fructose 1,6-bisphosphate (R00756, EC 2.7.1.11). Catalysed by ATP-dependent phosphofructokinase / diphosphate-dependent phosphofructokinase: pfkA (BLASA_2141), pfkA2 (BLASA_2827).
4) D-Fructose 1,6-bisphosphate <=> D-Glyceraldehyde 3-phosphate. D-Fructose 1,6-bisphosphate <=> Glycerone phosphate + D-Glyceraldehyde 3-phosphate (R01068, EC 4.1.2.13). Catalysed by fructose-bisphosphate aldolase, class II: fbaA (BLASA_3150), fba (BLASA_4663).

Further reactions:
* D-Ribose 5-phosphate <=> 5-Phospho-alpha-D-ribose 1-diphosphate. ATP + D-Ribose 5-phosphate <=> AMP + 5-Phospho-alpha-D-ribose 1-diphosphate (R01049, EC 2.7.6.1). Catalysed by ribose-phosphate pyrophosphokinase: prs (BLASA_0762).
* D-Fructose 6-phosphate <=> D-Fructose 1,6-bisphosphate. Diphosphate + D-Fructose 6-phosphate <=> Orthophosphate + D-Fructose 1,6-bisphosphate (R00764, EC 2.7.1.90). Catalysed by ATP-dependent phosphofructokinase / diphosphate-dependent phosphofructokinase: pfkA, pfkA2.
* D-Fructose 1,6-bisphosphate => D-Fructose 6-phosphate. D-Fructose 1,6-bisphosphate + H2O <=> D-Fructose 6-phosphate + Orthophosphate (R00762, EC 3.1.3.11). Catalysed by fructose-1,6-bisphosphatase II: glpX (BLASA_0869).
* alpha-D-Glucose 6-phosphate <=> beta-D-Fructose 6-phosphate (R02740, EC 5.3.1.9). Catalysed by glucose-6-phosphate isomerase: pgi.
* D-Gluconic acid => 6-Phospho-D-gluconate. ATP + D-Gluconic acid <=> ADP + 6-Phospho-D-gluconate (R01737, EC 2.7.1.12). Catalysed by gluconokinase: BLASA_3026.
* D-Ribose <=> D-Ribose 5-phosphate. ATP + D-Ribose <=> ADP + D-Ribose 5-phosphate (R01051, EC 2.7.1.15). Catalysed by ribokinase: rbsK (BLASA_4260), rbsK2 (BLASA_4693).
* alpha-D-Ribose 1-phosphate <=> D-Ribose 5-phosphate (R01057, EC 5.4.2.2). Catalysed by phosphoglucomutase: pgm (BLASA_5007).
* beta-D-Glucose <=> D-Glucono-1,5-lactone. beta-D-Glucose + NAD+ <=> D-Glucono-1,5-lactone + NADH + H+ (R01520, EC 1.1.1.47). Catalysed by glucose 1-dehydrogenase: fabG5 (BLASA_3426).
* beta-D-Glucose <=> D-Glucono-1,5-lactone. beta-D-Glucose + NADP+ <=> D-Glucono-1,5-lactone + NADPH + H+ (R01521, EC 1.1.1.47). Catalysed by glucose 1-dehydrogenase: fabG5.
* 2-Deoxy-D-ribose 5-phosphate <=> D-Glyceraldehyde 3-phosphate. 2-Deoxy-D-ribose 5-phosphate <=> D-Glyceraldehyde 3-phosphate + Acetaldehyde (R01066, EC 4.1.2.4). Catalysed by deoxyribose-phosphate aldolase: deoC (BLASA_4184).
* Deoxyribose <=> 2-Deoxy-D-ribose 5-phosphate. 2-Deoxy-D-ribose 5-phosphate + ADP <=> Deoxyribose + ATP (R02750, EC 2.7.1.15). Catalysed by ribokinase: rbsK, rbsK2.

Compounds on the reference map, across all species:
Pyruvate; D-Glucose; D-Fructose 6-phosphate; D-Ribose 5-phosphate; D-Glyceraldehyde 3-phosphate; 5-Phospho-alpha-D-ribose 1-diphosphate; D-Ribose; 3-Phospho-D-glycerate; D-Glucono-1,5-lactone; D-Ribulose 5-phosphate; 2-Dehydro-3-deoxy-D-gluconate; beta-D-Glucose; D-Xylulose 5-phosphate; D-Gluconic acid; D-Glycerate; D-Erythrose 4-phosphate; 6-Phospho-D-gluconate; D-Fructose 1,6-bisphosphate; D-Glyceraldehyde; alpha-D-Ribose 1-phosphate; 2-Phospho-D-glycerate; alpha-D-Glucose 6-phosphate; 2-Deoxy-D-ribose 1-phosphate; 2-Deoxy-D-ribose 5-phosphate; D-Ribose 1,5-bisphosphate; beta-D-Glucose 6-phosphate; D-Ribulose 1,5-bisphosphate; 6-Phospho-2-dehydro-D-gluconate; D-Glucono-1,5-lactone 6-phosphate; Deoxyribose; Sedoheptulose; 2-Amino-2-deoxy-D-gluconate; 2-Dehydro-3-deoxy-6-phospho-D-gluconate; Sedoheptulose 7-phosphate; D-arabino-Hex-3-ulose 6-phosphate; 2-Keto-D-gluconic acid; D-Glucosaminate-6-phosphate

Modules complete in this genome:
* Pentose phosphate pathway (Pentose phosphate cycle) (M00004)
* PRPP biosynthesis, ribose-5P => PRPP (M00005)
* Pentose phosphate pathway, oxidative phase, glucose-6P => ribulose-5P (M00006)
* Pentose phosphate pathway, non-oxidative phase, fructose-6P => ribose-5P (M00007)

Related pathways:
* Glycolysis / Gluconeogenesis; Pentose and glucuronate interconversions; Galactose metabolism; Purine metabolism; Pyrimidine metabolism; Histidine metabolism; Glyoxylate and dicarboxylate metabolism; Vitamin B6 metabolism
